# Ribosome - Devosia salina
KEGG pathway dsal03010
Organism: Devosia salina (Prokaryotes > Bacteria > Alphaproteobacteria > Devosia)
Derived from the reference map by orthology, which does not show that the pathway is active here.
Class: Genetic Information Processing > Translation

[Genes]
rpsA (K1X15_20635): 30S ribosomal protein S1 [K02945]
rpsB (K1X15_08050): 30S ribosomal protein S2 [K02967]
rpsC (K1X15_09540): 30S ribosomal protein S3 [K02982]
rpsD (K1X15_11310): 30S ribosomal protein S4 [K02986]
rpsE (K1X15_09485): 30S ribosomal protein S5 [K02988]
rpsF (K1X15_05845): 30S ribosomal protein S6 [K02990]
rpsG (K1X15_09590): 30S ribosomal protein S7 [K02992]
rpsH (K1X15_09500): 30S ribosomal protein S8 [K02994]
rpsI (K1X15_06515): 30S ribosomal protein S9 [K02996]
rpsJ (K1X15_09575): 30S ribosomal protein S10 [K02946]
rpsK (K1X15_09455): 30S ribosomal protein S11 [K02948]
rpsL (K1X15_09595): 30S ribosomal protein S12 [K02950]
rpsM (K1X15_09460): 30S ribosomal protein S13 [K02952]
rpsN (K1X15_09505): 30S ribosomal protein S14 [K02954]
rpsO (K1X15_20870): 30S ribosomal protein S15 [K02956]
rpsP (K1X15_19600): 30S ribosomal protein S16 [K02959]
rpsQ (K1X15_09525): 30S ribosomal protein S17 [K02961]
rpsR (K1X15_05840): 30S ribosomal protein S18 [K02963]
rpsS (K1X15_09550): 30S ribosomal protein S19 [K02965]
rpsT (K1X15_21155): 30S ribosomal protein S20 [K02968]
rpsU (K1X15_11160): 30S ribosomal protein S21 [K02970]
rpsU (K1X15_16745): 30S ribosomal protein S21 [K02970]
rplA (K1X15_09620): 50S ribosomal protein L1 [K02863]
rplB (K1X15_09555): 50S ribosomal protein L2 [K02886]
rplC (K1X15_09570): 50S ribosomal protein L3 [K02906]
rplD (K1X15_09565): 50S ribosomal protein L4 [K02926]
rplE (K1X15_09510): 50S ribosomal protein L5 [K02931]
rplF (K1X15_09495): 50S ribosomal protein L6 [K02933]
rplL (K1X15_09610): 50S ribosomal protein L7/L12 [K02935]
rplI (K1X15_05835): 50S ribosomal protein L9 [K02939]
rplJ (K1X15_09615): 50S ribosomal protein L10 [K02864]
rplK (K1X15_09625): 50S ribosomal protein L11 [K02867]
rplM (K1X15_06510): 50S ribosomal protein L13 [K02871]
rplN (K1X15_09520): 50S ribosomal protein L14 [K02874]
rplO (K1X15_09475): 50S ribosomal protein L15 [K02876]
rplP (K1X15_09535): 50S ribosomal protein L16 [K02878]
rplQ (K1X15_09445): 50S ribosomal protein L17 [K02879]
rplR (K1X15_09490): 50S ribosomal protein L18 [K02881]
rplS (K1X15_19980): 50S ribosomal protein L19 [K02884]
rplT (K1X15_20735): 50S ribosomal protein L20 [K02887]
rplU (K1X15_19260): 50S ribosomal protein L21 [K02888]
rplV (K1X15_09545): 50S ribosomal protein L22 [K02890]
K1X15_09560: 50S ribosomal protein L23 [K02892]
rplX (K1X15_09515): 50S ribosomal protein L24 [K02895]
K1X15_14375: 50S ribosomal protein L25/general stress protein Ctc [K02897]
rpmA (K1X15_19265): 50S ribosomal protein L27 [K02899]
rpmB (K1X15_17750): 50S ribosomal protein L28 [K02902]
rpmC (K1X15_09530): 50S ribosomal protein L29 [K02904]
rpmD (K1X15_09480): 50S ribosomal protein L30 [K02907]
rpmE (K1X15_16620): 50S ribosomal protein L31 [K02909]
rpmF (K1X15_18075): 50S ribosomal protein L32 [K02911]
rpmG (K1X15_08635): 50S ribosomal protein L33 [K02913]
rpmH (K1X15_15970): 50S ribosomal protein L34 [K02914]
rpmI (K1X15_20740): 50S ribosomal protein L35 [K02916]
ykgO (K1X15_17050): type B 50S ribosomal protein L36 [K02919]
K1X15_01405: 16S ribosomal RNA [K01977]
K1X15_17585: 16S ribosomal RNA [K01977]
K1X15_01420: 23S ribosomal RNA [K01980]
K1X15_17570: 23S ribosomal RNA [K01980]
rrf (K1X15_01425): 5S ribosomal RNA [K01985]
rrf (K1X15_17565): 5S ribosomal RNA [K01985]
